A KEGG organism pathway
Organism: Proteiniphilum saccharofermentans (Prokaryotes > Bacteria > Bacteroidota > Proteiniphilum)
Projected from a reference pathway through KEGG orthologs, so not all of it need apply to this organism.

## Reaction sequence 1
1. L-Serine => O-Acetyl-L-serine. L-Serine + Acetyl-CoA <=> O-Acetyl-L-serine + CoA (R00586, EC 2.3.1.30). Catalysed by serine O-acetyltransferase: PSM36_2950.
2. O-Acetyl-L-serine + Hydrogen sulfide => L-Cysteine. O-Acetyl-L-serine + Hydrogen sulfide <=> L-Cysteine + Acetate (R00897, EC 2.5.1.47). Catalysed by cysteine synthase: PSM36_1936.

## Further reactions
* Thiosulfate => Tetrathionate. 2 Thiosulfate + Decylubiquinone <=> Tetrathionate + Decylubiquinol (R07177, EC 1.8.5.2). Catalysed by thiosulfate dehydrogenase (quinone) large subunit: PSM36_0317, PSM36_1671, PSM36_3071, PSM36_3217.
* 3'-Phosphoadenylyl sulfate => Adenylyl sulfate. 3'-Phosphoadenylyl sulfate + H2O <=> Adenylyl sulfate + Orthophosphate (R00508, EC 3.1.3.7). Catalysed by bifunctional oligoribonuclease and PAP phosphatase NrnA: PSM36_0361.
* L-Homoserine => O-Succinyl-L-homoserine. Succinyl-CoA + L-Homoserine <=> CoA + O-Succinyl-L-homoserine (R01777, EC 2.3.1.46). Catalysed by homoserine O-succinyltransferase/O-acetyltransferase: metA (PSM36_2040).

Name of this pathway: Sulfur metabolism - Proteiniphilum saccharofermentans
KEGG pathway psac00920
Class: Metabolism > Energy metabolism

Sulfur is an essential element for life and the metabolism of organic sulfur compounds plays an important role in the global sulfur cycle. Sulfur occurs in various oxidation states ranging from +6 in sulfate to -2 in sulfide (H2S). Sulfate reduction can occur in both an energy consuming assimilatory pathway and an energy producing dissimilatory pathway. The assimilatory pathway, which is found in a wide range of organisms, produces reduced sulfur compounds for the biosynthesis of S-containing amino acids and does not lead to direct excretion of sulfide. In the dissimilatory pathway, which is restricted to obligatory anaerobic bacterial and archaeal lineages, sulfate (or sulfur) is the terminal electron acceptor of the respiratory chain producing large quantities of inorganic sulfide. Both pathways start from the activation of sulfate by reaction with ATP to form adenylyl sulfate (APS). In the assimilatory pathway APS is converted to 3'-phosphoadenylyl sulfate (PAPS) and then reduced to sulfite, and sulfite is further reduced to sulfide by the assimilatory sulfite reductase. In the dissimilatory pathway APS is directly reduced to sulfite, and sulfite is further reduced to sulfide by the dissimilatory sulfite reductase. The capacity for oxidation of sulfur is quite widespread among bacteria and archaea, comprising phototrophs and chemolithoautotrophs. The SOX (sulfur-oxidation) system is a well-known sulfur oxidation pathway and is found in both photosynthetic and non-photosynthetic sulfur-oxidizing bacteria. Green sulfur bacteria and purple sulfur bacteria carry out anoxygenic photosynthesis with reduced sulfur compounds such as sulfide and elemental sulfur, as well as thiosulfate (in some species with the SOX system), as the electron donor for photoautotrophic growth. In some chemolithoautotrophic sulfur oxidizers (such as Thiobacillus denitrificans), it has been suggested that dissimilatory sulfur reduction enzymes operate in the reverse direction, forming a sulfur oxidation pathway from sulfite to APS and then to sulfate.

## Modules complete in this genome
* Cysteine biosynthesis, serine => cysteine (M00021)
